L-histidine degradation into L-glutamate in Metarhizium hybridum

Class: Amino-acid degradation. Proteins placed by automatic annotation (unreviewed entries).

Sub-pathway: N-formimidoyl-L-glutamate from L-histidine
Step 1 of 3: histidine ammonia-lyase (EC 4.3.1.3). Genes: MAN_05696 (A0A0B4FDV6)
  L-histidine = trans-urocanate + NH4(+) [RHEA:21232]
